A KEGG organism pathway
Organism: Eupeodes corollae (Eukaryotes > Animals > Insects > Diptera)
Derived from the reference map by orthology, which does not show that the pathway is active here.

## Reaction sequence 1
Step 1: Glycine => 5-Aminolevulinate. Succinyl-CoA + Glycine <=> 5-Aminolevulinate + CoA + CO2 (R00830, EC 2.3.1.37). Catalysed by 5-aminolevulinate synthase: Alas (129952189).
Step 2: 5-Aminolevulinate => Porphobilinogen. 2 5-Aminolevulinate <=> Porphobilinogen + 2 H2O (R00036, EC 4.2.1.24). Catalysed by porphobilinogen synthase: 129945563.
Step 3: Porphobilinogen => Hydroxymethylbilane. 4 Porphobilinogen + H2O <=> Hydroxymethylbilane + 4 Ammonia (R00084, EC 2.5.1.61). Catalysed by hydroxymethylbilane synthase: l(3)02640 (129939806).
Step 4: Hydroxymethylbilane => Uroporphyrinogen III. Hydroxymethylbilane <=> Uroporphyrinogen III + H2O (R03165, EC 4.2.1.75). Catalysed by uroporphyrinogen-III synthase: Uros1 (129950937).
Step 5: Uroporphyrinogen III => Coproporphyrinogen III. Uroporphyrinogen III <=> Coproporphyrinogen III + 4 CO2 (R03197, EC 4.1.1.37). Catalysed by uroporphyrinogen decarboxylase: Urod (129941845).
Step 6: Coproporphyrinogen III => Protoporphyrinogen IX. Coproporphyrinogen III + Oxygen <=> Protoporphyrinogen IX + 2 CO2 + 2 H2O (R03220, EC 1.3.3.3). Catalysed by coproporphyrinogen III oxidase: Coprox (129945346).
Step 7: Protoporphyrinogen IX => Protoporphyrin. Protoporphyrinogen IX + 3 Oxygen <=> Protoporphyrin + 3 Hydrogen peroxide (R03222, EC 1.3.3.4). Catalysed by protoporphyrinogen/coproporphyrinogen III oxidase: Ppox (129941009).
Step 8: Protoporphyrin => Heme. Protoporphyrin + Fe2+ <=> Heme + 2 H+ (R00310, EC 4.98.1.1). Catalysed by protoporphyrin/coproporphyrin ferrochelatase: FeCH (129940865).

## Reaction sequence 2 (genes listed for only part of it)
Step 1: L-Glutamyl-tRNA(Glu) => (S)-4-Amino-5-oxopentanoate. Reaction R04109. No gene is listed for this step.
Step 2: (S)-4-Amino-5-oxopentanoate => 5-Aminolevulinate. Reaction R02272. No gene is listed for this step.
Step 3: 5-Aminolevulinate => Porphobilinogen. Reaction R00036 (129945563), as in step 2 of reaction sequence 1.
Step 4: Porphobilinogen => Hydroxymethylbilane. Reaction R00084 (l(3)02640), as in step 3 of reaction sequence 1.
Step 5: Hydroxymethylbilane => Uroporphyrinogen III. Reaction R03165 (Uros1), as in step 4 of reaction sequence 1.
Step 6: Uroporphyrinogen III => Coproporphyrinogen III. Reaction R03197 (Urod), as in step 5 of reaction sequence 1.
Step 7: Coproporphyrinogen III => Coproporphyrin III. Coproporphyrinogen III + 3 Oxygen <=> Coproporphyrin III + 3 Hydrogen peroxide (R04178, EC 1.3.3.15). Catalysed by protoporphyrinogen/coproporphyrinogen III oxidase: Ppox.
Step 8: Coproporphyrin III => Fe-coproporphyrin III. Fe-coproporphyrin III + 2 H+ <=> Coproporphyrin III + Fe2+ (R11329, EC 4.99.1.9). Catalysed by protoporphyrin/coproporphyrin ferrochelatase: FeCH.
Step 9: Fe-coproporphyrin III => Heme. Reaction R11522. No gene is listed for this step.

## Further reactions
  L-Glutamate => L-Glutamyl-tRNA(Glu). tRNA(Glu) + L-Glutamate + ATP <=> L-Glutamyl-tRNA(Glu) + Diphosphate + AMP (R05578, EC 6.1.1.17). Catalysed by glutamyl-tRNA synthetase: GluRS-m (129945834); bifunctional glutamyl/prolyl-tRNA synthetase: GluProRS (129942740).
  Uroporphyrinogen I => Coproporphyrinogen I. Uroporphyrinogen I <=> Coproporphyrinogen I + 4 CO2 (R04972, EC 4.1.1.37). Catalysed by uroporphyrinogen decarboxylase: Urod.
  Heme <=> Biliverdin + Fe2+. Heme + 3 [Reduced NADPH---hemoprotein reductase] + 3 Oxygen <=> Biliverdin + CO + Fe2+ + 3 [Oxidized NADPH---hemoprotein reductase] + 3 H2O (R00311, EC 1.14.14.18). Catalysed by heme oxygenase 2: Ho (129939004).
  Fe2+ => Fe3+. Oxygen + 4 Fe2+ + 4 H+ <=> 4 Fe3+ + 2 H2O (R00078, EC 1.16.3.1). Catalysed by ferritin heavy chain: Fer1HCH (129939917), Fer3HCH (129946261); frataxin: fh (129947634).
  Biliverdin => Bilirubin. Bilirubin + NAD+ <=> Biliverdin + NADH + H+ (R02391, EC 1.3.1.24). Catalysed by biliverdin reductase / flavin reductase: 129938982.
  Bilirubin => Bilirubin beta-diglucuronide. 2 UDP-glucuronate + Bilirubin <=> 2 UDP + Bilirubin beta-diglucuronide (R02389, EC 2.4.1.17). Catalysed by glucuronosyltransferase: 129938384, 129940232, Ugt316A1 (129941189), 129941639, 129942112, 129944661, 129944662, 129944723, 129944724, 129945246, 129946362, 129947719, 129948081, 129948198, 129948878, 129948879, 129948880, 129948881, 129948882, 129949013, 129949017, 129949456, 129949457, Ugt301D1 (129949883), 129950000, 129950293, 129950341, 129950471, 129950844, Ugt317A1 (129950894), 129951481, Ugt36A1 (129951615), 129951641, 129951642, 129951643, 129951644, 129951645, 129951861, 129952280, 129952344, 129952701.
  Bilirubin beta-diglucuronide => D-Urobilinogen. Bilirubin beta-diglucuronide + 2 H2O + 3 Reduced acceptor <=> D-Urobilinogen + 2 D-Glucuronate + 3 Acceptor (R04979, EC 3.2.1.31). Catalysed by beta-glucuronidase: 129938784.
  Biliverdin => Bilirubin. Bilirubin + NADP+ <=> Biliverdin + NADPH + H+ (R02393, EC 1.3.1.24). Catalysed by biliverdin reductase / flavin reductase: 129938982.
  Heme => Cytochrome c. Cytochrome c <=> Apocytochrome c + Heme (R02480, EC 4.4.1.17). Catalysed by cytochrome c heme-lyase: Cchl (129940630).
  Heme => Heme O. Heme + H2O + trans,trans-Farnesyl diphosphate <=> Heme O + Diphosphate (R07411, EC 2.5.1.141). Catalysed by heme o synthase: Cox10 (129954137).
  Heme O => Heme A. Heme O + H2O + 2 Acceptor <=> Heme A + 2 Reduced acceptor (R07412, EC 1.17.99.9). Catalysed by heme a synthase: 129946407.

The pathway described above: Porphyrin metabolism - Eupeodes corollae
KEGG pathway ecoe00860
Class: Metabolism > Metabolism of cofactors and vitamins

Porphyrins are a group of chemical compounds with the backbone ring structure consisting of four linked pyrrole units. Metal complexes of porphyrins, as well as those of corrinoids with the one-carbon shorter ring structure, play important biological roles. They include iron-containing heme, magnesium-containing chlorophyll, nickel-containing coenzyme F430 and cobalt-containing cobamide (such as vitamin B12 coenzyme) as shown in this map.

## Modules complete in this genome
  Heme biosynthesis, animals and fungi, glycine => heme (M00868)
